(S)-allantoin degradation in Kitasatospora kifunensis

Class: Nitrogen metabolism. Proteins placed by automatic annotation (unreviewed entries).

Sub-pathway: (S)-ureidoglycolate from allantoate (aminidohydrolase route)
Step 1 of 1: allantoicase (EC 3.5.3.4). Genes: alc (FHR34_005651, A0A7W7R747)
  allantoate + H2O = (S)-ureidoglycolate + urea [RHEA:11016]
